One subsystem of 2026100.4 (emmamglass/bacterialvaginosis_interactions), a genome-scale metabolic model of Gardnerella kenyensis: 4 reactions and 3 genes.
The model file names no subsystems; reactions are grouped by the subsystem or pathway that their identifiers have in BiGG, VMH, KEGG or MetaCyc, so a group may be only a fragment of its pathway.
The model names genes by KEGG entries, such as gvg:HMPREF0421_20443. These are probably homologs, not this organism's own genes.

1. Dihydroneopterin Aldolase, EC 4.1.2.25
   Dihydroneopterin ⇌ Glycolaldehyde + 6-hydroxymethyl dihydropterin  (cytosol)
   Genes: gvg:HMPREF0421_20443

2. 2-amino-4-hydroxy-6-hydroxymethyldihydropteridine diphosphokinase, EC 2.7.6.3
   6-hydroxymethyl dihydropterin + ATP ⇌ 2-Amino-4-hydroxy-6-hydroxymethyl-7-8-dihydropteridinediphosphate + AMP + 2 H+  (cytosol)
   Genes: gvg:HMPREF0421_20443

3. Aminodeoxychorismate Synthase, EC 2.6.1.85
   L-Glutamine + Chorismate ⇌ ADC + L-Glutamate  (cytosol)
   Genes: rha:RHA1_ro06665

4. 7,8-dihydrofolate synthetase, EC 6.3.2.12, 6.3.2.17
   Dihydropteroate + ATP + L-Glutamate → Dihydrofolate + ADP + Phosphate + H+  (cytosol)
   Genes: gva:HMPREF0424_0464

Genes: gva:HMPREF0424_0464, gvg:HMPREF0421_20443, rha:RHA1_ro06665

Subsystem: Folate biosynthesis